Organism: Atlanticothrix silvestris CENA357. Proteins placed by automatic annotation (unreviewed entries).

Sub-pathway: protein N(6)-(lipoyl)lysine from octanoyl-[acyl-carrier-protein]
Step 1 of 2: lipoyl(octanoyl) transferase (EC 2.3.1.181). Genes: lipB (I8751_24725, A0A8J7HNI1)
  octanoyl-[ACP] + L-lysyl-[protein] = N(6)-octanoyl-L-lysyl-[protein] + holo-[ACP] + H(+) [RHEA:17665]
Step 2 of 2: lipoyl synthase (EC 2.8.1.8). Genes: lipA (I8751_08980, A0A8J7HAZ9), lipA (I8751_28460, A0A8J7L5N5)
  [[Fe-S] cluster scaffold protein carrying a second [4Fe-4S](2+) cluster] + N(6)-octanoyl-L-lysyl-[protein] + 2 oxidized [2Fe-2S]-[ferredoxin] + 2 S-adenosyl-L-methionine + 4 H(+) = [[Fe-S] cluster scaffold protein] + N(6)-[(R)-dihydrolipoyl]-L-lysyl-[protein] + 4 Fe(3+) + 2 hydrogen sulfide + 2 5'-deoxyadenosine + 2 L-methionine + 2 reduced [2Fe-2S]-[ferredoxin] [RHEA:16585]

Pathway: protein lipoylation via endogenous pathway (protein modification) in Atlanticothrix silvestris CENA357.
